Glutathione biosynthesis in Leptospira dzoumogneensis

Class: Sulfur metabolism. Proteins placed by automatic annotation (unreviewed entries).

Sub-pathway: glutathione from L-cysteine and L-glutamate
Step 1 of 2: glutamate--cysteine ligase (EC 6.3.2.2). Genes: gshA (EHR06_12475, A0A4Z1ASZ6)
  L-cysteine + L-glutamate + ATP = gamma-L-glutamyl-L-cysteine + ADP + phosphate + H(+) [RHEA:13285]
